Phospholipid metabolism in Donacobius atricapilla

Class: Lipid metabolism. Proteins placed by automatic annotation (unreviewed entries).

Other members. Genes: Plpp1 (DONATR_R14414, A0A851ITV0), Plpp4 (DONATR_R06250, A0A851J7Q6), Lpcat1 (DONATR_R01205, A0A851JAL2), Plpp5 (DONATR_R00972, A0A851JB64)
